FAD biosynthesis in Kingella kingae ATCC 23330

Class: Cofactor biosynthesis. Proteins placed by automatic annotation (unreviewed entries).

Sub-pathway: FAD from FMN
Step 1 of 1: FAD synthase (EC 2.7.7.2); riboflavin kinase (EC 2.7.1.26). Genes: ribF (HMPREF0476_1969, F5S9T6)
  FMN + ATP + H(+) = FAD + diphosphate [RHEA:17237]
  riboflavin + ATP = FMN + ADP + H(+) [RHEA:14357]
